Glycogen metabolism in Apteryx owenii

Class: Glycan biosynthesis. Proteins placed by automatic annotation (unreviewed entries).

Other members. Genes: ENSAOWG00000000629.1 (A0A8B9NTM7), ENSAOWG00000009636.1 (A0A8B9PXD1), ENSAOWG00000015304.1 (A0A8B9QBA3)
